Pcarneum (Penicillium-GEMs): 3-phosphoinositide degradation
Organism: Penicillium carneum
3 reactions and 3 genes.
The model file names no subsystems; reactions are grouped by the subsystem or pathway that their identifiers have in BiGG, VMH, KEGG or MetaCyc, so a group may be only a fragment of its pathway.

1. no name ENZRXN-17105
   H2O + a 1-phosphatidyl-1D-myo-inositol 3-phosphate → phosphate + an L-1-phosphatidyl-inositol  (CCO-CYTOSOL)
   Genes: PcarLCP05634S0088-2g02534

2. no name ENZRXNT9-772
   H2O + a 1-phosphatidyl-1D-myo-inositol 4,5-bisphosphate → phosphate + a 1-phosphatidyl-1D-myo-inositol 4-phosphate  (CCO-CYTOSOL)
   Genes: PcarLCP05634S0620-1g08681

3. no name ENZRXN-17113
   H2O + a 1-phosphatidyl-1D-myo-inositol 4-phosphate → an L-1-phosphatidyl-inositol + phosphate  (CCO-CYTOSOL)
   Genes: PcarLCP05634S0302-2g05838